Organism: Falco tinnunculus. Proteins placed by automatic annotation (unreviewed entries).

Member: glutathione gamma-glutamate hydrolase (EC 3.4.19.13); gamma-glutamyltransferase (EC 2.3.2.2). Genes: ENSFTIG00000005438.1 (A0A8C4U4R2)
  glutathione + H2O = L-cysteinylglycine + L-glutamate [RHEA:28807]
  an N-terminal (5-L-glutamyl)-[peptide] + an alpha-amino acid = 5-L-glutamyl amino acid + an N-terminal L-alpha-aminoacyl-[peptide] [RHEA:23904]
  an S-substituted glutathione + H2O = an S-substituted L-cysteinylglycine + L-glutamate [RHEA:59468]
Member: glutathione gamma-glutamate hydrolase (EC 3.4.19.13); gamma-glutamyltransferase (EC 2.3.2.2). Genes: ENSFTIG00000005336.1 (A0A8C4U8E0)
  an S-substituted glutathione + H2O = an S-substituted L-cysteinylglycine + L-glutamate [RHEA:59468]
  glutathione + H2O = L-cysteinylglycine + L-glutamate [RHEA:28807]
  an N-terminal (5-L-glutamyl)-[peptide] + an alpha-amino acid = 5-L-glutamyl amino acid + an N-terminal L-alpha-aminoacyl-[peptide] [RHEA:23904]

Pathway: glutathione metabolism (sulfur metabolism) in Falco tinnunculus.
